Organism: Nitrosomonas oligotropha. Proteins placed by automatic annotation (unreviewed entries).

Sub-pathway: IMP from 5-formamido-1-(5-phospho-D-ribosyl)imidazole-4-carboxamide
Step 1 of 1: IMP cyclohydrolase (EC 3.5.4.10); phosphoribosylaminoimidazolecarboxamide formyltransferase (EC 2.1.2.3). Genes: purH (SAMN05216333_10587, A0A1H8MGH6)
  IMP + H2O = 5-formamido-1-(5-phospho-D-ribosyl)imidazole-4-carboxamide [RHEA:18445]
  (6R)-10-formyltetrahydrofolate + 5-amino-1-(5-phospho-beta-D-ribosyl)imidazole-4-carboxamide = 5-formamido-1-(5-phospho-D-ribosyl)imidazole-4-carboxamide + (6S)-5,6,7,8-tetrahydrofolate [RHEA:22192]

Sub-pathway: N(1)-(5-phospho-D-ribosyl)glycinamide from 5-phospho-alpha-D-ribose 1-diphosphate
Step 1 of 2: amidophosphoribosyltransferase (EC 2.4.2.14). Genes: purF (SAMN05216333_11615, A0A1H8RYL8)
  5-phospho-beta-D-ribosylamine + L-glutamate + diphosphate = 5-phospho-alpha-D-ribose 1-diphosphate + L-glutamine + H2O [RHEA:14905]
Step 2 of 2: phosphoribosylamine--glycine ligase (EC 6.3.4.13). Genes: purD (SAMN05216333_10586, A0A1H8MGL3)
  5-phospho-beta-D-ribosylamine + glycine + ATP = N(1)-(5-phospho-beta-D-ribosyl)glycinamide + ADP + phosphate + H(+) [RHEA:17453]

Sub-pathway: N(2)-formyl-N(1)-(5-phospho-D-ribosyl)glycinamide from N(1)-(5-phospho-D-ribosyl)glycinamide (10-formyl THF route)
Step 1 of 1: phosphoribosylglycinamide formyltransferase 1 (EC 2.1.2.2). Genes: purN (SAMN05216333_10332, A0A1H8L2C0)
  N(1)-(5-phospho-beta-D-ribosyl)glycinamide + (6R)-10-formyltetrahydrofolate = N(2)-formyl-N(1)-(5-phospho-beta-D-ribosyl)glycinamide + (6S)-5,6,7,8-tetrahydrofolate + H(+) [RHEA:15053]

Sub-pathway: N(2)-formyl-N(1)-(5-phospho-D-ribosyl)glycinamide from N(1)-(5-phospho-D-ribosyl)glycinamide (formate route)
Step 1 of 1: phosphoribosylglycinamide formyltransferase 2 (EC 6.3.1.21). Genes: purT (SAMN05216333_11375, A0A1H8R7E8)
  N(1)-(5-phospho-beta-D-ribosyl)glycinamide + formate + ATP = N(2)-formyl-N(1)-(5-phospho-beta-D-ribosyl)glycinamide + ADP + phosphate + H(+) [RHEA:24829]

Sub-pathway: 5-amino-1-(5-phospho-D-ribosyl)imidazole from N(2)-formyl-N(1)-(5-phospho-D-ribosyl)glycinamide
Step 1 of 2: phosphoribosylformylglycinamidine synthase (EC 6.3.5.3). Genes: purL (SAMN05216333_1347, A0A1H8UF86)
  N(2)-formyl-N(1)-(5-phospho-beta-D-ribosyl)glycinamide + L-glutamine + ATP + H2O = 2-formamido-N(1)-(5-O-phospho-beta-D-ribosyl)acetamidine + L-glutamate + ADP + phosphate + H(+) [RHEA:17129]
Step 2 of 2: phosphoribosylformylglycinamidine cyclo-ligase (EC 6.3.3.1). Genes: purM (SAMN05216333_10333, A0A1H8L2F1)
  2-formamido-N(1)-(5-O-phospho-beta-D-ribosyl)acetamidine + ATP = 5-amino-1-(5-phospho-beta-D-ribosyl)imidazole + ADP + phosphate + H(+) [RHEA:23032]

Sub-pathway: 5-amino-1-(5-phospho-D-ribosyl)imidazole-4-carboxylate from 5-amino-1-(5-phospho-D-ribosyl)imidazole (N5-CAIR route)
Step 1 of 2: 5-(carboxyamino)imidazole ribonucleotide synthase (EC 6.3.4.18). Genes: purK (SAMN05216333_14115, A0A1H8UWK5)
  5-amino-1-(5-phospho-beta-D-ribosyl)imidazole + hydrogencarbonate + ATP = 5-carboxyamino-1-(5-phospho-D-ribosyl)imidazole + ADP + phosphate + 2 H(+) [RHEA:19317]
Step 2 of 2: 5-(carboxyamino)imidazole ribonucleotide mutase (EC 5.4.99.18). Genes: purE (SAMN05216333_14114, A0A1H8UW69)
  5-carboxyamino-1-(5-phospho-D-ribosyl)imidazole + H(+) = 5-amino-1-(5-phospho-D-ribosyl)imidazole-4-carboxylate [RHEA:13193]

Sub-pathway: 5-amino-1-(5-phospho-D-ribosyl)imidazole-4-carboxamide from 5-amino-1-(5-phospho-D-ribosyl)imidazole-4-carboxylate
Step 1 of 2: phosphoribosylaminoimidazolesuccinocarboxamide synthase (EC 6.3.2.6). Genes: purC (SAMN05216333_14116, A0A1H8UWK0)
  5-amino-1-(5-phospho-D-ribosyl)imidazole-4-carboxylate + L-aspartate + ATP = (2S)-2-[5-amino-1-(5-phospho-beta-D-ribosyl)imidazole-4-carboxamido]succinate + ADP + phosphate + 2 H(+) [RHEA:22628]
Step 2 of 2: adenylosuccinate lyase (EC 4.3.2.2). Genes: SAMN05216333_11441 (A0A1H8RGN8)
  (2S)-2-[5-amino-1-(5-phospho-beta-D-ribosyl)imidazole-4-carboxamido]succinate = 5-amino-1-(5-phospho-beta-D-ribosyl)imidazole-4-carboxamide + fumarate [RHEA:23920]
  N(6)-(1,2-dicarboxyethyl)-AMP = fumarate + AMP [RHEA:16853]

Pathway: IMP biosynthesis via de novo pathway (purine metabolism) in Nitrosomonas oligotropha.
